Protein ubiquitination

Organism: Xenopus tropicalis
Source: Reactome R-XTR-8852135; GO: protein ubiquitination (GO:0016567)

Inferred computationally, by protein orthology, from the curated human pathway; names of forms and residue numbers follow that pathway's proteins.

Evidence (PubMed): 23800009, 24699078, 19940261, 27312108, 19489725, 21883762, 19754430, 24652853, 25815272, 25833379, 23732108, 23624913, 19436320, 23747565, 22708562, 24457024, 26235645, 26187467, 26085183, 23912815, 23061719, 19775879, 27002219, 22389392, 25175772, 23657496, 17588513

Part of: Post-translational protein modification
Child pathways:
- Synthesis of active ubiquitin: roles of E1 and E2 enzymes
- E3 ubiquitin ligases ubiquitinate target proteins

Members (sub-pathways included) (38): LOC100486870, LOC100498553, LOC116411635, cdc34, cdc73, ctr9, h2bc11, h2bc21, leo1, paf1, pex10, pex12, pex13, pex2, pex5, rnf152, rnf20, rnf40, rps27a, rraga, skic8, uba1, uba52, uba6, ubc, ube2a, ube2b, ube2e3, ube2g2, ube2h, ube2l3, ube2n, ube2r2, ube2z, uchl3, usp7, usp9x, wac